# Catspere2
Organism: Mus musculus (translated from human by orthology)
Evidence: text mining, prediction, high-throughput screens or automatic expansion of pathway diagrams; not curated as such by hand
Identifier: A0A571BGH9

Text-mined or predicted regulation:
Transcription factors without a cited paper, each regulates transcription of Catspere2: Cebpa, Ctcf, E2f4, Fos, Foxa1, Gata3, Hnf4a, Runx1, Stat1, Tfap2c [PAZAR, DoRothEA confidence D]